Organism: Danio rerio

Inferred computationally, by protein orthology, from the curated human pathway; names of forms and residue numbers follow that pathway's proteins.

Steps in order:

1. CD28 bound PI3K phosphorylates PIP2 to PIP3
Equation: PIP2 [plasma membrane] + ATP [cytosol] → PIP3 [plasma membrane] + ADP [cytosol]
Catalyst: CD28:PI3K [plasma membrane], 1-phosphatidylinositol-4,5-bisphosphate 3-kinase activity (active unit: PIK3CD) (EC 2.7.1.153)
Where:
  PIP2 = 1-phosphatidyl-1D-myo-inositol 4,5-bisphosphate(5-)
  PIP3 = 1-phosphatidyl-1D-myo-inositol 3,4,5-trisphosphate(7-)
  CD28:PI3K = complex of Class 1A PI3Ks, phospho CD28:B7-1/B7-2
  Class 1A PI3Ks = any of PI3K delta, PI3K alpha, PI3K beta
  PI3K delta = complex of PI3K-regulatory subunits, PIK3CD
  PI3K-regulatory subunits = any of PIK3R1, PIK3R2, pik3r3a
  PI3K alpha = complex of PI3K-regulatory subunits, PIK3CA
  PI3K beta = complex of PIK3CB, PI3K-regulatory subunits
  phospho CD28:B7-1/B7-2 = complex of 2 FYN,LCK, Ghost homologue of B7-1 homodimer/ B7-2, Phospho CD28 homodimer
  FYN,LCK = any of FYN (fynb), LCK
  Phospho CD28 homodimer = complex of 2 Homologues of p-Y191-CD28
  Homologues of p-Y191-CD28 = any of phospho-si:dkey-1h24.6, phospho-si:ch211-67e16.3 homologue E9QDH7, phospho-cd28l homologue F6NYV8
  phospho-si:dkey-1h24.6: with O4'-phospho-L-tyrosine at 191
  phospho-si:ch211-67e16.3 homologue E9QDH7: with O4'-phospho-L-tyrosine at 191
  phospho-cd28l homologue F6NYV8: with O4'-phospho-L-tyrosine at 191
Evidence (PubMed): 8183372, 11884439, 12660731
Followed by: step 2, step 4
Leads on, in another pathway, to: PIP3 recruits PDK1 and AKT to the membrane; Translocation of PDK1 to Plasma membrane

2. PIP3 recruits AKT to the membrane
Equation: PIP3 [plasma membrane] + AKT [cytosol] → AKT:PIP3 [plasma membrane]
Where:
  AKT = any of AKT1 (akt3b), AKT3 (akt3b), AKT2
  AKT:PIP3 = complex of PIP3, AKT
Evidence (PubMed): 12167717, 17914025
Follows, from another pathway: PI3K alpha, beta, gamma convert PIP2 to PIP3; PI3K produces PIP3 and other phosphatidyl inositides; PI3K phosphorylates PIP2 to PIP3; BCAP Signalosome phosphorylates PI(4,5)P2 forming PI(3,4,5)P3
Followed by: step 3

3. mTORC2 phosphorylates AKT at S473
Equation: AKT:PIP3 [plasma membrane] + ATP [cytosol] → p-S-AKT:PIP3 [plasma membrane] + ADP [cytosol]
Catalyst: mTORC2:PIP3 [plasma membrane], protein serine/threonine kinase activity (active unit: MTOR) (EC 2.7.11.-)
Negative regulators: AKT:PIP3:THEM4/TRIB3 [plasma membrane]
Where:
  p-S-AKT:PIP3 = complex of p-S-AKT, PIP3
  p-S-AKT = any of p-S473-AKT1 (akt3b), p-S474-AKT2 (akt2), p-S472-AKT3 (akt3b)
  p-S473-AKT1 (akt3b): with O-phospho-L-serine at 473
  p-S474-AKT2 (akt2): with O-phospho-L-serine at 474
  p-S472-AKT3 (akt3b): with O-phospho-L-serine at 472
  mTORC2:PIP3 = complex of Ghost homologue of RICTOR, MTOR, prr5a, MLST8, MAPKAP1:PIP3
  MAPKAP1:PIP3 = complex of mapkap1, PIP3
  AKT:PIP3:THEM4/TRIB3 = complex of AKT:PIP3, TRIB3
Evidence (PubMed): 12167717, 15314020, 19303758, 15718470, 15268862, 15467718
Followed by: step 5

4. PIP3 recruits PDPK1 to the membrane
Equation: PDPK1 (pdpk1b) [cytosol] + PIP3 [plasma membrane] → PDPK1:PIP3 [plasma membrane]
Where:
  PDPK1:PIP3 = complex of PIP3, PDPK1 (pdpk1b)
Evidence (PubMed): 9895304
Follows, from another pathway: PI3K alpha, beta, gamma convert PIP2 to PIP3; PI3K produces PIP3 and other phosphatidyl inositides; VEGFA dimer:p-6Y-VEGFR2 dimer:PI3K phosphorylates PIP2 to PIP3; PI3K phosphorylates PIP2 to PIP3; BCAP Signalosome phosphorylates PI(4,5)P2 forming PI(3,4,5)P3
Followed by: step 5

5. AKT binds PDPK1
Equation: p-S-AKT:PIP3 + PDPK1:PIP3 → p-S-AKT:PDPK1:PIP3
Compartment: plasma membrane
Where:
  p-S-AKT:PDPK1:PIP3 = complex of p-S-AKT:PIP3, PDPK1:PIP3
Evidence (PubMed): 12167717, 15718470

6. AKT interacts and phosphorylates Cot
Equation: MAP3K8 + ATP → ADP + phospho-map3k8 homologue A0A8N7T7L4 {O-phospho-L-serine at 400}
Compartment: cytosol
Catalyst: Active AKT, protein serine/threonine kinase activity (active unit: Active AKT) (EC 2.7.11.-)
Where:
  Active AKT = any of p-T308,S473-AKT1 (akt3b), p-T309,S474-AKT2 (akt2), p-T305,S472-AKT3 (akt3b)
  p-T308,S473-AKT1 (akt3b): with O-phospho-L-threonine at 308, O-phospho-L-serine at 473
  p-T309,S474-AKT2 (akt2): with O-phospho-L-threonine at 309, O-phospho-L-serine at 474
  p-T305,S472-AKT3 (akt3b): with O-phospho-L-threonine at 305, O-phospho-L-serine at 472
Evidence (PubMed): 12138205
Followed by: step 7

7. p-S400-Cot phosphorylates NIK
Equation: map3k14a + ATP → phospho-map3k14a {phosphorylated residue} + ADP
Compartment: cytosol
Catalyst: phospho-map3k8 homologue A0A8N7T7L4 {O-phospho-L-serine at 400}, MAP kinase kinase kinase activity (active unit: MAP3K8) (EC 2.7.11.25)
Evidence (PubMed): 18439422

Members (21): A0A8N7T7L4, E9QDH7, F6NYV8, akt2, akt3b, fynb, lck, map3k14a, mapkap1, mlst8, mtor, pdpk1b, pik3ca, pik3cb, pik3cd, pik3r1, pik3r2, pik3r3a, prr5a, si:dkey-1h24.6, trib3

These steps make up the pathway: CD28 dependent PI3K/Akt signaling
Reactome R-DRE-389357

Parent pathway: CD28 co-stimulation

Evidence (PubMed): 15046602, 12670391